Thiamine diphosphate biosynthesis in Thermoclostridium caenicola

Class: Cofactor biosynthesis. Proteins placed by automatic annotation (unreviewed entries).

Sub-pathway: 4-methyl-5-(2-phosphoethyl)-thiazole from 5-(2-hydroxyethyl)-4-methylthiazole
Step 1 of 1: hydroxyethylthiazole kinase (EC 2.7.1.50). Genes: thiM (SAMN05444373_101019, A0A1M6E2V8), thiM (SAMN05444373_10376, A0A1M6HZ29)
  5-(2-hydroxyethyl)-4-methylthiazole + ATP = 4-methyl-5-(2-phosphooxyethyl)-thiazole + ADP + H(+) [RHEA:24212]

Sub-pathway: thiamine phosphate from 4-amino-2-methyl-5-diphosphomethylpyrimidine and 4-methyl-5-(2-phosphoethyl)-thiazole
Step 1 of 1: thiamine phosphate synthase (EC 2.5.1.3). Genes: thiE (SAMN05444373_104215, A0A1M6IF96)
  2-[(2R,5Z)-2-carboxy-4-methylthiazol-5(2H)-ylidene]ethyl phosphate + 4-amino-2-methyl-5-(diphosphooxymethyl)pyrimidine + 2 H(+) = thiamine phosphate + CO2 + diphosphate [RHEA:47844]
  4-methyl-5-(2-phosphooxyethyl)-thiazole + 4-amino-2-methyl-5-(diphosphooxymethyl)pyrimidine + H(+) = thiamine phosphate + diphosphate [RHEA:22328]
  2-(2-carboxy-4-methylthiazol-5-yl)ethyl phosphate + 4-amino-2-methyl-5-(diphosphooxymethyl)pyrimidine + 2 H(+) = thiamine phosphate + CO2 + diphosphate [RHEA:47848]
Step 1 of 1: thiamine phosphate synthase (EC 2.5.1.3). Genes: thiE (SAMN05444373_101020, A0A1M6E2N6)
  2-(2-carboxy-4-methylthiazol-5-yl)ethyl phosphate + 4-amino-2-methyl-5-(diphosphooxymethyl)pyrimidine + 2 H(+) = thiamine phosphate + CO2 + diphosphate [RHEA:47848]
  2-[(2R,5Z)-2-carboxy-4-methylthiazol-5(2H)-ylidene]ethyl phosphate + 4-amino-2-methyl-5-(diphosphooxymethyl)pyrimidine + 2 H(+) = thiamine phosphate + CO2 + diphosphate [RHEA:47844]
  4-methyl-5-(2-phosphooxyethyl)-thiazole + 4-amino-2-methyl-5-(diphosphooxymethyl)pyrimidine + H(+) = thiamine phosphate + diphosphate [RHEA:22328]

Not placed at a step:
Member: tRNA uracil 4-sulfurtransferase (EC 2.8.1.4). Genes: thiI (SAMN05444373_104617, A0A1M6IR95)
  [ThiI sulfur-carrier protein]-S-sulfanyl-L-cysteine + a uridine in tRNA + 2 reduced [2Fe-2S]-[ferredoxin] + ATP + H(+) = [ThiI sulfur-carrier protein]-L-cysteine + a 4-thiouridine in tRNA + 2 oxidized [2Fe-2S]-[ferredoxin] + AMP + diphosphate [RHEA:24176]
  [ThiS sulfur-carrier protein]-C-terminal Gly-Gly-AMP + S-sulfanyl-L-cysteinyl-[cysteine desulfurase] + AH2 = [ThiS sulfur-carrier protein]-C-terminal-Gly-aminoethanethioate + L-cysteinyl-[cysteine desulfurase] + A + AMP + 2 H(+) [RHEA:43340]
Member: phosphomethylpyrimidine synthase (EC 4.1.99.17). Genes: thiC (SAMN05444373_104225, A0A1M6IFG3)
  5-amino-1-(5-phospho-beta-D-ribosyl)imidazole + S-adenosyl-L-methionine = 4-amino-2-methyl-5-(phosphooxymethyl)pyrimidine + CO + 5'-deoxyadenosine + formate + L-methionine + 3 H(+) [RHEA:24840]
Member: thiazole synthase (EC 2.8.1.10). Genes: thiG (SAMN05444373_104218, A0A1M6IF43)
  [ThiS sulfur-carrier protein]-C-terminal-Gly-aminoethanethioate + 2-iminoacetate + 1-deoxy-D-xylulose 5-phosphate = [ThiS sulfur-carrier protein]-C-terminal Gly-Gly + 2-[(2R,5Z)-2-carboxy-4-methylthiazol-5(2H)-ylidene]ethyl phosphate + 2 H2O + H(+) [RHEA:26297]
